AGORA2 Bacillus smithii 7 3 47FAA: Fructose and mannose metabolism
Organism: Bacillus smithii 7 3 47FAA
9 reactions and 8 genes.

- D-Fructose 1-phosphate <=> Dihydroxyacetone phosphate + D-Glyceraldehyde in the cytosol. D-Fructose 1-Phosphate D-Glyceraldehyde-3-Phosphate-Lyase (EC 4.1.2.13), encoded by HMPREF1015_RS04835.
- L-Rhamnulose 1-phosphate <=> Dihydroxyacetone phosphate + (S)-lactaldehyde in the cytosol. Rhamnulose-1-phosphate aldolase (EC 4.1.2.19), encoded by HMPREF1015_RS07570.
- GDP + H+ + D-Mannose 1-phosphate => GDP-alpha-D-mannose(2-) + phosphate in the cytosol. Mannose-1-Phosphate Guanylyltransferase (GDP) (EC 2.7.7.22), encoded by HMPREF1015_RS05395.
- D-Mannose 6-phosphate <=> D-Fructose 6-phosphate in the cytosol. Mannose-6-Phosphate Isomerase (EC 5.3.1.8), encoded by HMPREF1015_RS05395.
- NAD+ + D-Sorbitol 6-phosphate <=> D-Fructose 6-phosphate + H+ + NADH in the cytosol. sorbitol-6-phosphate dehydrogenase (EC 1.1.1.140), encoded by HMPREF1015_RS11315.
- L-Rhamnose <=> L-Rhamnulose in the cytosol. L-rhamnose isomerase (EC 5.3.1.14), encoded by HMPREF1015_RS07575.
- ATP + L-Rhamnulose => ADP + H+ + L-Rhamnulose 1-phosphate in the cytosol. rhamnulokinase (EC 2.7.1.5), encoded by HMPREF1015_RS07580.
- D-glucose <=> D-Fructose in the cytosol. xylose isomerase (EC 5.3.1.5), encoded by HMPREF1015_RS15990.
- ATP + D-Fructose => ADP + D-Fructose 6-phosphate + H+ in the cytosol. Hexokinase (D-Fructose:ATP) (EC 2.7.1.1, 2.7.1.4), encoded by HMPREF1015_RS08205.